Organism: Rattus norvegicus

Receptors in cell-cell communication lists:
1. Lrp1 (Prolow-density lipoprotein receptor-related protein 1): listed by ConnectomeDB2025; inferred from the human pair; PMID 11248808, 11290339
2. Ly96: listed by ConnectomeDB2025; inferred from the human pair; PMID 11912201
3. Scarf1: listed by ConnectomeDB2025; inferred from the human pair; PMID 15371419
4. Tlr2: listed by ConnectomeDB2025; inferred from the human pair; PMID 11912201
5. Tlr4 (Toll-like receptor 4): listed by ConnectomeDB2025; inferred from the human pair; PMID 11912201

Ligand: Hsp90b1
Protein name: Endoplasmin